A KEGG organism pathway
Organism: Thermotoga petrophila RKU-10 (Prokaryotes > Bacteria > Thermotogota > Thermotoga)
The steps and any description are KEGG's general ones. This genome's genes are matched to them by orthology.

## Interactions and regulation (reference wiring, genes placed by orthology)
Key: -> activation, -| inhibition, => induced expression, =| repressed expression, --- binding, -+- dissociation, ..> indirect effect, -/- lost interaction, ... state change.
Tnap_1114 [iscS] -> Tnap_1112 [thiI]

## Genes
Tnap_1114: Cysteine desulfurase [K04487; EC 2.8.1.7]
Tnap_0299: tRNA (5-methylaminomethyl-2-thiouridylate)-methyltransferase [K00566; EC 2.8.1.13]
Tnap_1112: thiamine biosynthesis/tRNA modification protein ThiI [K03151; EC 2.8.1.4]

Name of this pathway: Sulfur relay system - Thermotoga petrophila RKU-10
KEGG pathway tnp04122
Class: Genetic Information Processing > Folding, sorting and degradation
